Exchange and demand reactions in Pandoraea pnomenusa DSM 16536
Subsystem of EMBL GEMs Pandoraea pnomenusa DSM 16536, a genome-scale metabolic model of Pandoraea pnomenusa DSM 16536. It holds 172 reactions.

Boundary reactions, extracellular space, both ways: D-Glucose; H2O; H+; 2-Phosphoglycolate; 3,4-Dihydroxybenzoate; 3,4-Dihydroxy-trans-cinnamate; L-Leucine; 3 Hydroxyphenylacetic acid; 3-Oxoadipate; 4-Hydroxybenzoate; L-Alanine; Chloride; L-alanine-D-glutamate-meso-2,6-diaminoheptanedioate-D-alanine; L-Arabinose; 4-Aminobutanoate; Acetoacetate; Acetaldehyde; Acetate; Choline; Phosphate; O-Acetyl-L-serine; Ammonium; Adenine; Agmatine; 2-Oxoglutarate; L-Malate; D-Alanyl-D-alanine; L-Asparagine; D-Alanine; L-Glutamine; Glycine; L-Serine; L-Arginine; Fe3+; L-Lysine; Ornithine; L-Aspartate; L-Phenylalanine; Arsenite; Arsenate; Potassium; L-Proline; Beta-Alanine; Methanol; Butanesulfonate; Butyrate (n-C4:0); Benzaldehyde; Benzoate; Calcium; 1,5-Diaminopentane; Catechol; Choline sulfate; Citrate; Magnesium; Mn2+; Co2+; Zinc; Succinate; Formate; Oxalate; CO2; Core oligosaccharide lipid A; Coniferol; Cu2+; Cu+; O2; L-Glutamate; Diacetyl; Decanoate (n-C10:0); 2-Dehydro-3-deoxy-D-gluconate; D-Lactate; D-Serine; Phosphoethanolamine KDO(2)-lipid (A); D-Galacturonate; Hexadecanoate (n-C16:0); Ethanolamine; Ethanesulfonate; Ethanol; H2; Fe2+; Enterochelin; Fe-enterobactin; D-Fructose; Fumarate; Sn-Glycero-3-phosphocholine; Sn-Glycero-3-phospho-1-inositol; Glycerophosphoserine; D-Galactose; D-Galactonate; D Galactarate; D-Galactarate; Reduced glutathione; D-Gluconate; D-Glucarate; D-Glucuronate; Glycine betaine; Glycerol 2-phosphate; (R)-Glycerate; Glycolate; Glycerol; 4-Amino-4-deoxy-L-arabinose modified core oligosaccharide lipid A (G. metallireducens, variant 1); Oxidized glutathione; Hydrogen peroxide; Guanine; Hydrogen sulfide; 3-hydroxycinnamic acid; L-Histidine; 4-Hydroxyphenylacetate; 3-(3-hydroxy-phenyl)propionate; Hypoxanthine; Hexanoate (n-C6:0); Taurine; Isobutyrate; Isocitrate; L-Isoleucine; Indole; Myo-Inositol; Isethionic acid; KDO(2)-lipid IV(A); Lactose; KDO(2)-lipid (A); Hepta-acylated core oligosaccharide lipid A (E. coli); Hepta-acylated KDO(2)-lipid (A); L-Lactate; D-Malate; L-Methionine; Myo-Inositol hexakisphosphate; Molybdate; Undecaprenyl diphosphate; Methanesulfonate; Nitrite; Nitrate; Nitric oxide; Oxaloacetate; Undecaprenyl diphosphate galactose-rhamnose-mannose-abequose-acetyl; Octanoate (n-C8:0); Orotate; Phenylacetic acid; Propionate (n-C3:0); L-Prolinylglycine; Putrescine; Pyruvate; Sulfate; Urate; L-Tryptophan; L-Tyrosine; L-Valine; Spermidine; Urea; Salmochelin-S4-Fe-III.
Boundary reactions, extracellular space, both ways: Salmochelin-S4; D-Sorbitol; Shikimate; Sulfite; Sulfur; Trans 4 Hydroxycinnamate; L-tartrate; Trimethylamine; Trimethylamine N-oxide; Toluene; Thiosulfate; Undecaprenyl phosphate; Uracil; Xanthine; Xanthosine.
Boundary reactions, cytosol, leaves the system: 2-Octaprenyl-6-hydroxyphenol; 4-Hydroxy-benzyl alcohol; 5'-deoxyribose; Bis-molybdopterin guanine dinucleotide; Heme O; Lipoate (protein bound); Siroheme.